Spermidine biosynthesis in Natronococcus jeotgali DSM 18795

Class: Amine and polyamine biosynthesis. Proteins placed by automatic annotation (unreviewed entries).

Sub-pathway: spermidine from putrescine
Step 1 of 1: spermidine synthase (EC 2.5.1.16). Genes: speE (C492_12020, L9XAW0)
  S-adenosyl 3-(methylsulfanyl)propylamine + putrescine = S-methyl-5'-thioadenosine + spermidine + H(+) [RHEA:12721]
